Valine, leucine and isoleucine degradation in Methanolobus psychrophilus R15
Subsystem of KBase model GCF_000306725.1, a genome-scale metabolic model of Methanolobus psychrophilus R15. It holds 3 reactions and 1 gene.
The model file names no subsystems; reactions are grouped by the subsystem or pathway that their identifiers have in BiGG, VMH, KEGG or MetaCyc, so a group may be only a fragment of its pathway.

1. L-Isoleucine:2-oxoglutarate aminotransferase (rxn01575_c0), EC 2.6.1.42
   2-Oxoglutarate + L-Isoleucine <-> L-Glutamate + 3MOP  (cytosol)
   Genes: MPSY_RS07255
   KEGG R02199

2. L-Valine:2-oxoglutarate aminotransferase (rxn00903_c0), EC 2.6.1.42, 2.6.1.6
   2-Oxoglutarate + L-Valine <-> L-Glutamate + 3-Methyl-2-oxobutanoate  (cytosol)
   Genes: MPSY_RS07255
   KEGG R01214

3. L-Leucine:2-oxoglutarate aminotransferase (rxn00806_c0), EC 2.6.1.42, 2.6.1.6, 2.6.1.67
   2-Oxoglutarate + L-Leucine <-> L-Glutamate + 4MOP  (cytosol)
   Genes: MPSY_RS07255
   KEGG R01090